Pathway: Cyanoamino acid metabolism - Caulobacter segnis
KEGG pathway cse00460
Organism: Caulobacter segnis (Prokaryotes > Bacteria > Alphaproteobacteria > Caulobacter)
The steps and any description are KEGG's general ones. This genome's genes are matched to them by orthology.
Class: Metabolism > Metabolism of other amino acids

[Reactions]
  L-Asparagine => L-Aspartate. L-Asparagine + H2O <=> L-Aspartate + Ammonia (R00485, EC 3.5.1.1). Catalysed by L-asparaginase / beta-aspartyl-peptidase: Cseg_0092.
  3-Cyano-L-alanine => gamma-Glutamyl-beta-cyanoalanine. 3-Cyano-L-alanine + L-Glutamate <=> gamma-Glutamyl-beta-cyanoalanine + H2O (R03970, EC 2.3.2.2). Catalysed by gamma-glutamyltranspeptidase / glutathione hydrolase: Cseg_0411.
  3-Aminopropiononitrile => gamma-Glutamyl-beta-aminopropiononitrile. 3-Aminopropiononitrile + L-Glutamate <=> gamma-Glutamyl-beta-aminopropiononitrile + H2O (R03971, EC 2.3.2.2). Catalysed by gamma-glutamyltranspeptidase / glutathione hydrolase: Cseg_0411.
  Dhurrin => (S)-4-Hydroxymandelonitrile. Dhurrin + H2O <=> (S)-4-Hydroxymandelonitrile + beta-D-Glucose (R10035, EC 3.2.1.21). Catalysed by beta-glucosidase: Cseg_1234, Cseg_1765, Cseg_2004, Cseg_2441, Cseg_2442, Cseg_3542, Cseg_3736; beta-glucosidase: Cseg_1284.
  Glycine <=> L-Serine. 5,10-Methylenetetrahydrofolate + Glycine + H2O <=> Tetrahydrofolate + L-Serine (R00945, EC 2.1.2.1). Catalysed by glycine hydroxymethyltransferase: Cseg_1657.
  Prunasin => Mandelonitrile. Prunasin + H2O <=> Mandelonitrile + D-Glucose (R02558, EC 3.2.1.21). Catalysed by beta-glucosidase: Cseg_1234, Cseg_1765, Cseg_2004, Cseg_2441, Cseg_2442, Cseg_3542, Cseg_3736; beta-glucosidase: Cseg_1284.
  Amygdalin => Prunasin. Prunasin + D-Glucose <=> Amygdalin + H2O (R02985, EC 3.2.1.21). Catalysed by beta-glucosidase: Cseg_1234, Cseg_1765, Cseg_2004, Cseg_2441, Cseg_2442, Cseg_3542, Cseg_3736; beta-glucosidase: Cseg_1284.
  Lotaustralin => (2R)-2-Hydroxy-2-methylbutanenitrile. Lotaustralin + H2O <=> (2R)-2-Hydroxy-2-methylbutanenitrile + beta-D-Glucose (R10039, EC 3.2.1.21). Catalysed by beta-glucosidase: Cseg_1234, Cseg_1765, Cseg_2004, Cseg_2441, Cseg_2442, Cseg_3542, Cseg_3736; beta-glucosidase: Cseg_1284.
  Linamarin => Acetone cyanohydrin. Linamarin + H2O <=> Acetone cyanohydrin + beta-D-Glucose (R10040, EC 3.2.1.21). Catalysed by beta-glucosidase: Cseg_1234, Cseg_1765, Cseg_2004, Cseg_2441, Cseg_2442, Cseg_3542, Cseg_3736; beta-glucosidase: Cseg_1284.

[Compounds on the reference map, across all species]
Ammonia; Glycine; L-Aspartate; L-Serine; L-Phenylalanine; L-Tyrosine; L-Cysteine; L-Asparagine; L-Valine; Glutamate; L-Isoleucine; Formamide; Mandelonitrile; Prunasin; Hydrogen cyanide; Alanine; Linamarin; 3-Cyano-L-alanine; Acetone cyanohydrin; N-Hydroxy-L-tyrosine; (E)-2-Methylpropanal oxime; (S)-4-Hydroxymandelonitrile; (E)-4-Hydroxyphenylacetaldoxime; Dhurrin; 3-Aminopropiononitrile; gamma-Glutamyl-beta-cyanoalanine; alpha-Aminopropiononitrile; gamma-Amino-gamma-cyanobutanoate; gamma-Glutamyl-beta-aminopropiononitrile; Amygdalin; Lotaustralin; N,N-Dihydroxy-L-tyrosine; Phenylacetonitrile; (Z)-Phenylacetaldehyde oxime; (2R)-2-Hydroxy-2-methylbutanenitrile; (E)-2-Methylbutanal oxime; N-Hydroxy-L-phenylalanine; (E)-Phenylacetaldoxime; N,N-Dihydroxy-L-phenylalanine; N-Hydroxy-L-isoleucine; N,N-Dihydroxy-L-isoleucine; (Z)-2-Methylbutanal oxime; N-Hydroxy-L-valine; N,N-Dihydroxy-L-valine; (Z)-2-Methylpropanal oxime

[Related pathways]
  Alanine, aspartate and glutamate metabolism; Glycine, serine and threonine metabolism; Cysteine and methionine metabolism; Valine, leucine and isoleucine biosynthesis; Tyrosine metabolism; Phenylalanine metabolism; beta-Alanine metabolism; Selenocompound metabolism; D-Amino acid metabolism; Glutathione metabolism; Nitrogen metabolism
